Organism: Neptunomonas japonica JAMM 1380. Proteins placed by automatic annotation (unreviewed entries).

Member: acetyl-CoA C-acyltransferase (EC 2.3.1.16). Genes: fadA (NEJAP_3183, A0A7R6PMY5)
  an acyl-CoA + acetyl-CoA = a 3-oxoacyl-CoA + CoA [RHEA:21564]
Member: 3-hydroxyacyl-CoA dehydrogenase (EC 1.1.1.35). Genes: fadB (NEJAP_3184, A0A7R6PR59)
  a (3S)-3-hydroxyacyl-CoA + NAD(+) = a 3-oxoacyl-CoA + NADH + H(+) [RHEA:22432]
Other members. Genes: paaF (NEJAP_2715, A0A7R6PW26)

Pathway: fatty acid beta-oxidation (lipid metabolism) in Neptunomonas japonica JAMM 1380.
